Organism: Solilutibacter oculi. Proteins placed by automatic annotation (unreviewed entries).

Other members. Genes: DCD74_08515 (A0A344J6R7)

Pathway: UDP-alpha-D-xylose biosynthesis (nucleotide-sugar biosynthesis) in Solilutibacter oculi.
